Protein lipoylation via endogenous pathway in Jannaschia rubra

Class: Protein modification. Proteins placed by automatic annotation (unreviewed entries).

Sub-pathway: protein N(6)-(lipoyl)lysine from octanoyl-[acyl-carrier-protein]
Step 1 of 2: lipoyl(octanoyl) transferase (EC 2.3.1.181). Genes: lipB (JAN5088_01669, A0A0M6XNZ9)
  octanoyl-[ACP] + L-lysyl-[protein] = N(6)-octanoyl-L-lysyl-[protein] + holo-[ACP] + H(+) [RHEA:17665]
Step 2 of 2: lipoyl synthase (EC 2.8.1.8). Genes: lipA (JAN5088_01782, A0A0M6XQW8)
  [[Fe-S] cluster scaffold protein carrying a second [4Fe-4S](2+) cluster] + N(6)-octanoyl-L-lysyl-[protein] + 2 oxidized [2Fe-2S]-[ferredoxin] + 2 S-adenosyl-L-methionine + 4 H(+) = [[Fe-S] cluster scaffold protein] + N(6)-[(R)-dihydrolipoyl]-L-lysyl-[protein] + 4 Fe(3+) + 2 hydrogen sulfide + 2 5'-deoxyadenosine + 2 L-methionine + 2 reduced [2Fe-2S]-[ferredoxin] [RHEA:16585]
